Phosphotransferase system (PTS) - Rahnella aceris Y9602
KEGG pathway rah02060
Organism: Rahnella aceris Y9602 (Prokaryotes > Bacteria > Enterobacteria > Rahnella)
Projected from a reference pathway through KEGG orthologs, so not all of it need apply to this organism.
Class: Environmental Information Processing > Membrane transport

The phosphoenolpyruvate (PEP)-dependent phosphotransferase system (PTS) is a major mechanism used by bacteria for uptake of carbohydrates, particularly hexoses, hexitols, and disaccharides, where the source of energy is from PEP. The PTS consists of two general components, enzyme I (EI) and histidine phosphocarrier protein (HPr), and of membrane-bound sugar specific permeases (enzymes II). Each enzyme II (EII) complex consists of one or two hydrophobic integral membrane domains (domains C and D) and two hydrophilic domains (domains A and B). EII complexes may exist as distinct proteins or as a single multidomain protein. The PTS catalyzes the uptake of carbohydrates and their conversion into their respective phosphoesters during transport. There are four successive phosphoryl transfers in the PTS. Initial autophosphorylation of EI, using PEP as a substrate, is followed by transfer of the phosphoryl group from EI to HPr. EIIA catalyzes the self-phosphoryl transfer from HPr after which the phosphoryl group is transferred to histidine or cysteine residues of EIIB. The sugar is transported through the membrane-bound EIIC and is phosphorylated by the appropriate sugar-specific EIIB.

[Interactions and regulation (reference wiring, genes placed by orthology)]
- Rahaq_1104 [ptsI] activates Rahaq_1105 [ptsH] by phosphorylation.
- Rahaq_1105 [ptsH] activates the complex of Rahaq_1103 [crr] + Rahaq_2947 [ptsG], Rahaq_3183 [nagE], the complex of Rahaq_0666 [malX]/Rahaq_0810 [malX]/Rahaq_2186 [malX] + Rahaq_1103 [crr], Rahaq_3426 [scrA]/Rahaq_4817 [scrA], Rahaq_1724 [bglF]/Rahaq_3881 [bglF]/Rahaq_4723 [bglF], the complex of Rahaq_2399 [ascF] + Rahaq_1103 [crr], the complex of Rahaq_0520 [treB] + Rahaq_1103 [crr], Rahaq_1103 [crr], the complex of Rahaq_0192 [celB] group (Rahaq_0192 [celB], Rahaq_0820 [celB], Rahaq_4374 [celB], Rahaq_4652 [celB]) + Rahaq_0191 [celA]/Rahaq_0822 [celA]/Rahaq_4653 [celA] + Rahaq_0819 [celC]/Rahaq_4651 [celC], Rahaq_0033 [mtlA], the complex of Rahaq_2900 [manZ] + Rahaq_2899 [manY] + Rahaq_2898 [manX], the complex of Rahaq_3683 [srlE] + Rahaq_3682 [srlB] + Rahaq_3684 [srlA], the complex of Rahaq_3464 [gatB] + Rahaq_3465 [gatC] + Rahaq_3463 [gatA] and the complex of Rahaq_0156 [ulaA] group (Rahaq_0156 [ulaA], Rahaq_0216 [ulaA], Rahaq_1248 [ulaA], Rahaq_4755 [ulaA]) + Rahaq_0158 [ulaC]/Rahaq_0218 [ulaC]/Rahaq_1246 [ulaC] + Rahaq_0157 [ulaB]/Rahaq_0217 [ulaB]/Rahaq_1247 [ulaB] by phosphorylation.
- The complex of Rahaq_1103 [crr] + Rahaq_2947 [ptsG] is linked to D-Glucose 6-phosphate (relation type not given).
- The complex of Rahaq_2900 [manZ] + Rahaq_2899 [manY] + Rahaq_2898 [manX] is linked to D-Mannose 6-phosphate (relation type not given).
- Rahaq_3183 [nagE] is linked to N-Acetyl-D-glucosamine 6-phosphate (relation type not given).
- The complex of Rahaq_0666 [malX]/Rahaq_0810 [malX]/Rahaq_2186 [malX] + Rahaq_1103 [crr] is linked to Maltose 6'-phosphate/D-Glucose 6-phosphate (relation type not given).
- Rahaq_1724 [bglF]/Rahaq_3881 [bglF]/Rahaq_4723 [bglF] is linked to Arbutin 6-phosphate/Salicin 6-phosphate (relation type not given).
- Rahaq_3426 [scrA]/Rahaq_4817 [scrA] is linked to Sucrose 6-phosphate (relation type not given).
- The complex of Rahaq_2399 [ascF] + Rahaq_1103 [crr] is linked to Arbutin 6-phosphate/Salicin 6-phosphate/6-Phospho-beta-D-glucosyl-(1,4)-D-glucose (relation type not given).
- Rahaq_1103 [crr] is linked to N-Acetylmuramic acid 6-phosphate (relation type not given).
- The complex of Rahaq_0520 [treB] + Rahaq_1103 [crr] is linked to alpha,alpha'-Trehalose 6-phosphate (relation type not given).
- The complex of Rahaq_3464 [gatB] + Rahaq_3465 [gatC] + Rahaq_3463 [gatA] is linked to Galactitol 1-phosphate (relation type not given).
- The complex of Rahaq_3683 [srlE] + Rahaq_3682 [srlB] + Rahaq_3684 [srlA] is linked to Sorbitol 6-phosphate (relation type not given).
- Rahaq_0033 [mtlA] is linked to D-Mannitol 1-phosphate (relation type not given).
- The complex of Rahaq_0156 [ulaA] group + Rahaq_0158 [ulaC]/Rahaq_0218 [ulaC]/Rahaq_1246 [ulaC] + Rahaq_0157 [ulaB]/Rahaq_0217 [ulaB]/Rahaq_1247 [ulaB] is linked to L-Ascorbate 6-phosphate (relation type not given).
- The complex of Rahaq_0192 [celB] group + Rahaq_0191 [celA]/Rahaq_0822 [celA]/Rahaq_4653 [celA] + Rahaq_0819 [celC]/Rahaq_4651 [celC] is linked to N,N'-Diacetylchitobiose 6'-phosphate/6-Phospho-beta-D-glucosyl-(1,4)-D-glucose (relation type not given).
- Rahaq_1104 [ptsI] activates Rahaq_1335 [fruB]/Rahaq_1105 [ptsH] by phosphorylation.
- Rahaq_1335 [fruB]/Rahaq_1105 [ptsH] activates Rahaq_1337 [fruA] by phosphorylation.
- D-Glucose is linked to the complex of Rahaq_1103 [crr] + Rahaq_2947 [ptsG] (relation type not given).
- D-Mannose is linked to the complex of Rahaq_2900 [manZ] + Rahaq_2899 [manY] + Rahaq_2898 [manX] (relation type not given).
- Rahaq_1336 [fruK] is linked to beta-D-Fructose 1,6-bisphosphate (relation type not given).
- N-Acetyl-D-glucosamine is linked to Rahaq_3183 [nagE] (relation type not given).
- Maltose/D-Glucose is linked to the complex of Rahaq_0666 [malX]/Rahaq_0810 [malX]/Rahaq_2186 [malX] + Rahaq_1103 [crr] (relation type not given).
- Rahaq_0833 [ptsP] activates Rahaq_3984 [ptsO] by phosphorylation.
- Rahaq_3984 [ptsO] activates Rahaq_3982 [ptsN] by phosphorylation.
- Sucrose is linked to Rahaq_3426 [scrA]/Rahaq_4817 [scrA] (relation type not given).
- Arbutin/Salicin is linked to Rahaq_1724 [bglF]/Rahaq_3881 [bglF]/Rahaq_4723 [bglF] (relation type not given).
- Arbutin/Salicin/Cellobiose is linked to the complex of Rahaq_2399 [ascF] + Rahaq_1103 [crr] (relation type not given).
- Nitrogen is linked to Rahaq_3982 [ptsN] (relation type not given).
- alpha,alpha-Trehalose is linked to the complex of Rahaq_0520 [treB] + Rahaq_1103 [crr] (relation type not given).
- N-Acetylmuramate is linked to Rahaq_1103 [crr] (relation type not given).
- D-Sorbitol is linked to the complex of Rahaq_3683 [srlE] + Rahaq_3682 [srlB] + Rahaq_3684 [srlA] (relation type not given).
- Galactitol is linked to the complex of Rahaq_3464 [gatB] + Rahaq_3465 [gatC] + Rahaq_3463 [gatA] (relation type not given).
- Mannitol is linked to Rahaq_0033 [mtlA] (relation type not given).
- Ascorbate is linked to the complex of Rahaq_0156 [ulaA] group + Rahaq_0158 [ulaC]/Rahaq_0218 [ulaC]/Rahaq_1246 [ulaC] + Rahaq_0157 [ulaB]/Rahaq_0217 [ulaB]/Rahaq_1247 [ulaB] (relation type not given).
- Cellobiose/Chitobiose is linked to the complex of Rahaq_0192 [celB] group + Rahaq_0191 [celA]/Rahaq_0822 [celA]/Rahaq_4653 [celA] + Rahaq_0819 [celC]/Rahaq_4651 [celC] (relation type not given).

[Genes]
- Rahaq_1104: phosphoenolpyruvate-protein phosphotransferase [K08483; EC 2.7.3.9]
- Rahaq_1105: Phosphotransferase system, phosphocarrier protein HPr [K02784]
- Rahaq_1103: PTS system, glucose subfamily, IIA subunit [K02777; EC 2.7.1.-]
- Rahaq_2947: PTS system, glucose-specific IIBC subunit [K02779; EC 2.7.1.199]
- Rahaq_3183: PTS system, N-acetylglucosamine-specific IIBC subunit [K02804; EC 2.7.1.193]
- Rahaq_0666: PTS system, glucose-like IIB subunint [K02791; EC 2.7.1.199, 2.7.1.208]
- Rahaq_0810: PTS system, glucose-like IIB subunint [K02791; EC 2.7.1.199, 2.7.1.208]
- Rahaq_2186: PTS system, maltose and glucose-specific IIBC subunit [K02791; EC 2.7.1.199, 2.7.1.208]
- Rahaq_3426: Protein-N(pi)-phosphohistidine--sugar phosphotransferase [K02810; EC 2.7.1.211]
- Rahaq_4817: PTS system, sucrose-specific IIBC subunit [K02810; EC 2.7.1.211]
- Rahaq_1724: PTS system, beta-glucoside-specific IIABC subunit [K02757; EC 2.7.1.-]
- Rahaq_3881: Protein-N(pi)-phosphohistidine--sugar phosphotransferase [K02757; EC 2.7.1.-]
- Rahaq_4723: Protein-N(pi)-phosphohistidine--sugar phosphotransferase [K02757; EC 2.7.1.-]
- Rahaq_2399: PTS system, glucose-like IIB subunint [K02753; EC 2.7.1.-]
- Rahaq_0520: PTS system, trehalose-specific IIBC subunit [K02819; EC 2.7.1.201]
- Rahaq_0033: PTS system, mannitol-specific IIC subunit [K02800; EC 2.7.1.197]
- Rahaq_0819: phosphotransferase system PTS lactose/cellobiose-specific IIA subunit [K02759; EC 2.7.1.196, 2.7.1.205]
- Rahaq_4651: phosphotransferase system PTS lactose/cellobiose-specific IIA subunit [K02759; EC 2.7.1.196, 2.7.1.205]
- Rahaq_0191: phosphotransferase system lactose/cellobiose-specific IIB subunit [K02760; EC 2.7.1.196, 2.7.1.205]
- Rahaq_0822: phosphotransferase system lactose/cellobiose-specific IIB subunit [K02760; EC 2.7.1.196, 2.7.1.205]
- Rahaq_4653: PTS system, lactose/cellobiose family IIB subunit [K02760; EC 2.7.1.196, 2.7.1.205]
- Rahaq_0192: PTS system, lactose/cellobiose family IIC subunit [K02761]
- Rahaq_0820: PTS system, lactose/cellobiose family IIC subunit [K02761]
- Rahaq_4374: PTS system, lactose/cellobiose family IIC subunit [K02761]
- Rahaq_4652: PTS system, cellobiose-specific IIC subunit [K02761]
- Rahaq_2898: PTS system, mannose/fructose/sorbose family, IIB subunit [K02794; EC 2.7.1.191]
- Rahaq_2899: PTS system, mannose/fructose/sorbose family, IIC subunit [K02795]
- Rahaq_2900: PTS system, mannose/fructose/sorbose family, IID subunit [K02796]
- Rahaq_3682: PTS system glucitol/sorbitol-specific IIA component [K02781; EC 2.7.1.198]
- Rahaq_3683: PTS system, glucitol/sorbitol-specific, IIBC subunit [K02782; EC 2.7.1.198]
- Rahaq_3684: PTS system, glucitol/sorbitol-specific, IIC subunit [K02783]
- Rahaq_3463: putative PTS IIA-like nitrogen-regulatory protein PtsN [K02773; EC 2.7.1.200]
- Rahaq_3464: Protein-N(pi)-phosphohistidine--sugar phosphotransferase [K02774; EC 2.7.1.200]
- Rahaq_3465: PTS system, galactitol-specific IIC subunit [K02775]
- Rahaq_0158: putative PTS IIA-like nitrogen-regulatory protein PtsN [K02821; EC 2.7.1.194]
- Rahaq_0218: putative PTS IIA-like nitrogen-regulatory protein PtsN [K02821; EC 2.7.1.194]
- Rahaq_1246: putative PTS IIA-like nitrogen-regulatory protein PtsN [K02821; EC 2.7.1.194]
- Rahaq_0157: phosphotransferase system lactose/cellobiose-specific IIB subunit [K02822; EC 2.7.1.194]
- Rahaq_0217: Protein-N(pi)-phosphohistidine--sugar phosphotransferase [K02822; EC 2.7.1.194]
- Rahaq_1247: phosphotransferase system lactose/cellobiose-specific IIB subunit [K02822; EC 2.7.1.194]
- Rahaq_0156: PTS system, mannitol-specific EIIC component [K03475]
- Rahaq_0216: PTS system ascorbate-specific transporter subunit IIC [K03475]
- Rahaq_1248: PTS system ascorbate-specific transporter subunit IIC [K03475]
- Rahaq_4755: putative sugar-specific permease, SgaT/UlaA [K03475]
- Rahaq_1335: phosphocarrier, HPr family [K11183; EC 2.7.1.202]
- Rahaq_1337: PTS system, fructose subfamily, IIC subunit [K02770; EC 2.7.1.202]
- Rahaq_1336: 1-phosphofructokinase [K00882; EC 2.7.1.56]
- Rahaq_0833: PTSINtr with GAF domain, PtsP [K08484; EC 2.7.3.9]
- Rahaq_3984: Phosphotransferase system, phosphocarrier protein HPr [K08485]
- Rahaq_3982: PTS IIA-like nitrogen-regulatory protein PtsN [K02806; EC 2.7.1.-]

[Compounds on the reference map, across all species]
Pyruvate; D-Glucose; Ascorbate; Phosphoenolpyruvate; Sucrose; D-Glucose 6-phosphate; D-Fructose; D-Galactose; N-Acetyl-D-glucosamine; D-Mannose; Cellobiose; Maltose; Lactose; D-Mannose 6-phosphate; D-Glucosamine; D-Glucosamine 6-phosphate; D-Fructose 1,6-bisphosphate; N-Acetyl-D-glucosamine 6-phosphate; Mannitol; D-Mannitol 1-phosphate; alpha,alpha'-Trehalose 6-phosphate; Nitrogen; D-Sorbitol; alpha,alpha-Trehalose; D-Fructose 1-phosphate; Sorbitol 6-phosphate; D-Galactose 6-phosphate; N-Acetyl-D-galactosamine; Salicin; Sorbose; Chitobiose; Galactitol; D-Glucoside; D-Galactosamine; N-Acetylmuramate; Sorbose 1-phosphate; Maltose 6'-phosphate; 2-Amino-2-deoxy-D-gluconate; 6-Phospho-beta-D-glucosyl-(1,4)-D-glucose; Lactose 6'-phosphate; Arbutin; Arbutin 6-phosphate; Salicin 6-phosphate; Galactitol 1-phosphate; N-Acetyl-D-galactosamine 6-phosphate; D-Galactosamine 6-phosphate; 2-O-(alpha-D-Mannosyl)-D-glycerate; L-Ascorbate 6-phosphate; Fructoselysine; Fructoselysine 6-phosphate; Sucrose 6-phosphate; N-Acetylmuramic acid 6-phosphate; 2-O-(6-Phospho-alpha-mannosyl)-D-glycerate; D-Glucosaminate-6-phosphate; Glucoselysine; Glucoselysine-6-phosphate; N,N'-Diacetylchitobiose 6'-phosphate

[Related pathways]
- Fructose and mannose metabolism
